AGORA2 Enterococcus faecium ERR2221317: Purine catabolism
Organism: Enterococcus faecium ERR2221317
7 reactions and 6 genes.

1. 5aizc decarboxylase (5AIZCDC), EC 4.1.1.21
   5-amino-1-(5-phospho-D-ribosyl)imidazole-4-carboxylate + H+ → 5-amino-1-(5-phospho-D-ribosyl)imidazole + CO2  (cytosol)
   Genes: (ERR2221317.contigs.RAST.CDS.921 and ERR2221317.contigs.RAST.CDS.920) or ERR2221317.contigs.RAST.CDS.920 or ERR2221317.contigs.RAST.CDS.921

2. Purine-Nucleoside Phosphorylase (Deoxyadenosine) (PUNP2), EC 2.4.2.1
   2-deoxyadenosine + phosphate ⇌ 2-Deoxy-D-ribose 1-phosphate + Adenine  (cytosol)
   Genes: ERR2221317.contigs.RAST.CDS.1483 or ERR2221317.contigs.RAST.CDS.1484

3. Purine-Nucleoside Phosphorylase (Deoxyguanosine) (PUNP4), EC 2.4.2.1, 2.4.2.4
   Deoxyguanosine + phosphate ⇌ 2-Deoxy-D-ribose 1-phosphate + Guanine  (cytosol)
   Genes: ERR2221317.contigs.RAST.CDS.1484 or ERR2221317.contigs.RAST.CDS.1483

4. Purine-Nucleoside Phosphorylase (Deoxyinosine) (PUNP6), EC 2.4.2.1, 2.4.2.4
   Deoxyinosine + phosphate ⇌ 2-Deoxy-D-ribose 1-phosphate + Hypoxanthine  (cytosol)
   Genes: ERR2221317.contigs.RAST.CDS.1483 or ERR2221317.contigs.RAST.CDS.1484

5. Purine-Nucleoside Phosphorylase (Inosine) (PUNP5), EC 2.4.2.1, 2.4.2.15
   Inosine + phosphate ⇌ Hypoxanthine + alpha-D-Ribose 1-phosphate  (cytosol)
   Genes: ERR2221317.contigs.RAST.CDS.1483 or ERR2221317.contigs.RAST.CDS.1484

6. Purine-Nucleoside Phosphorylase (Guanosine) (PUNP3), EC 2.4.2.1, 2.4.2.15
   Guanosine + phosphate ⇌ Guanine + alpha-D-Ribose 1-phosphate  (cytosol)
   Genes: ERR2221317.contigs.RAST.CDS.1484 or ERR2221317.contigs.RAST.CDS.1483

7. xanthine phosphoribosyltransferase (XPPT), EC 2.4.2.22, 2.4.2.8
   5-Phospho-alpha-D-ribose 1-diphosphate + Xanthine → Diphosphate + Xanthosine 5-phosphate  (cytosol)
   Genes: ERR2221317.contigs.RAST.CDS.1125 or ERR2221317.contigs.RAST.CDS.923